Path2Models BMID000000141329: Nitrogen metabolism
Organism: Nectria haematococca (strain 77-13-4 / ATCC MYA-4622 / FGSC 9596 / MPVI)
15 reactions and 18 genes.
The model assigns no subsystems; reactions are grouped by the KEGG pathway of their KEGG reaction, so a group may be only a fragment of its pathway. Arrows are two-way because the pipeline did not curate directions.

reaction | equation | compartment | EC | gene rule | PMID
L-Glutamate:ammonia ligase (ADP-forming) | H(+) + L-glutamine zwitterion + ADP + phosphate <=> NH4(+) + ATP + L-glutamate | intracellular | 6.3.1.2 | NECHADRAFT_104591 or NECHADRAFT_37029 or NECHADRAFT_61028 | -
L-Glutamate:NADP+ oxidoreductase (transaminating) | H(+) + 2-oxoglutarate + L-glutamine zwitterion + NADPH <=> NADP(+) + 2 L-glutamate | intracellular | 1.4.1.13 | NECHADRAFT_57063 or NECHADRAFT_62039 or NECHADRAFT_71772 | -
L-glutamate:NAD+ oxidoreductase (transaminating) | H(+) + NADH(2-) + 2-oxoglutarate + L-glutamine zwitterion <=> NAD(+) + 2 L-glutamate | intracellular | 1.4.1.14 | NECHADRAFT_57063 or NECHADRAFT_62039 or NECHADRAFT_71772 | -
L-glutamate:NAD+ oxidoreductase (deaminating) | H2O + NAD(+) + L-glutamate <=> H(+) + NADH(2-) + NH4(+) + 2-oxoglutarate | intracellular | 1.4.1.2, 1.4.1.3, 1.4.1.4 | NECHADRAFT_62039 or NECHADRAFT_71772 or NECHADRAFT_57063 | -
L-Glutamate:NADP+ oxidoreductase (deaminating) | H2O + NADP(+) + L-glutamate <=> H(+) + NH4(+) + 2-oxoglutarate + NADPH | intracellular | 1.4.1.13, 1.4.1.2, 1.4.1.3, 1.4.1.4 | NECHADRAFT_71772 or NECHADRAFT_57063 or NECHADRAFT_62039 | -
Formamide amidohydrolase | formamide + H2O <=> NH4(+) + formate | intracellular | 3.5.1.49 | NECHADRAFT_46277 | -
NIRBD-RXN.c | 5 H(+) + 3 NADH(2-) + nitrite <=> NH4(+) + 2 H2O + 3 NAD(+) | intracellular | 1.6.6.-, 1.7.1.4 | NECHADRAFT_77775 | -
nitrous-oxide:NAD+ oxidoreductase | H2O + dinitrogen oxide + NAD(+) <=> H(+) + NADH(2-) + 2 nitric oxide | intracellular | 1.7.1.14, 1.7.2.5, 1.7.99.7 | NECHADRAFT_41997 or NECHADRAFT_89386 or NECHADRAFT_97205 | -
nitrous-oxide:NADP+ oxidoreductase | H2O + NADP(+) + dinitrogen oxide <=> H(+) + 2 nitric oxide + NADPH | intracellular | 1.7.1.14, 1.7.2.5 | NECHADRAFT_41997 or NECHADRAFT_89386 or NECHADRAFT_97205 | -
R09808 | dinitrogen oxide + dinitrogen <=> hydrogen azide + nitric oxide | intracellular | 1.7.1.14 | NECHADRAFT_41997 or NECHADRAFT_89386 or NECHADRAFT_97205 | -
R09809 | H2O + dinitrogen oxide <=> NH4(+) + nitric oxide | intracellular | 1.7.1.14 | NECHADRAFT_41997 or NECHADRAFT_89386 or NECHADRAFT_97205 | -
Nitrite reductase (NAD(P)H) | 5 H(+) + nitrite + 3 NADPH <=> NH4(+) + 2 H2O + 3 NADP(+) | intracellular | 1.7.1.4 | NECHADRAFT_77775 | -
ethylnitronate:oxygen 2-oxidoreductase (nitrite-forming) | H(+) + nitrite + H2O + flavin mononucleotide + acetaldehyde <=> FMNH2 + nitroethane + dioxygen | intracellular | 1.13.12.16 | NECHADRAFT_100543 or NECHADRAFT_42834 or NECHADRAFT_89383 | -
carbonate hydro-lyase (carbon-dioxide-forming) | H(+) + bicarbonate <=> CO(2) + H2O | intracellular | 1.6.5.4, 4.2.1.1 | NECHADRAFT_72792 or NECHADRAFT_85616 or NECHADRAFT_97324 | -
Cyanate C-N-lyase | H(+) + CO(2) + carbamate <=> H(+) + isocyanic acid + bicarbonate | intracellular | 4.2.1.104 | NECHADRAFT_102802 | -

Genes: NECHADRAFT_57063, NECHADRAFT_62039, NECHADRAFT_71772, NECHADRAFT_104591, NECHADRAFT_37029, NECHADRAFT_61028, NECHADRAFT_46277, NECHADRAFT_100543, NECHADRAFT_42834, NECHADRAFT_89383, NECHADRAFT_77775, NECHADRAFT_72792, NECHADRAFT_85616, NECHADRAFT_97324, NECHADRAFT_102802, NECHADRAFT_41997, NECHADRAFT_89386, NECHADRAFT_97205